Limonene and pinene degradation in Citrobacter telavivensis
Subsystem of 2653933.3 (emmamglass/ProbioticsAndWomensHealth), a genome-scale metabolic model of Citrobacter telavivensis. It holds 10 reactions and 12 genes.
The model file names no subsystems; reactions are grouped by the subsystem or pathway that their identifiers have in BiGG, VMH, KEGG or MetaCyc, so a group may be only a fragment of its pathway.
Identifiers like cfar:CI104_15685 are KEGG genes, often of other species, which seem to stand in for this genome's matching genes.

- (4S,7R)-4-Isopropenyl-7-methyl-2-oxo-oxepanone + H2O => (3S)-6-Hydroxy-3-isopropenyl-heptanoate + H+ in the cytosol. 4-isopropenyl-7-methyloxepan-2-one lactonohydrolase (EC 3.1.1.83), encoded by cfar:CI104_15685 or aid:CTZ23_00565 or lmoi:VV02_08280 or lmoi:VV02_16325 or kphy:AOZ06_24390 or palg:HFP57_06675.
- (+)-Limonene + NADPH + O2 + H+ => Limonene oxide + H2O + NADP in the cytosol. limonene,NADPH:oxygen oxidoreductase (EC 1.14.13.107), encoded by mthn:4412656_02907.
- Limonene + NADH + O2 + H+ => (4S)-Limonene-1,2-epoxide + H2O + NAD in the cytosol. (S)-limonene,NADH:oxygen oxidoreductase (EC 1.14.13.107), encoded by mthn:4412656_02907.
- NADH + O2 + H+ + (+)-Limonene => H2O + NAD + Limonene oxide in the cytosol. Limonene 1,2-Monooxygenase (EC 1.14.13.107), encoded by mthn:4412656_02907.
- NADPH + O2 + H+ + Limonene => H2O + NADP + (4S)-Limonene-1,2-epoxide in the cytosol. (S)-limonene,NADPH:oxygen oxidoreductase (EC 1.14.13.107), encoded by mthn:4412656_02907.
- trans-2-Methyl-5-isopropylhexa-2,5-dienoyl-CoA + H2O <=> 3-Hydroxy-2,6-dimethyl-5-methylene-heptanoyl-CoA in the cytosol. trans-2-Methyl-5-isopropylhexa-2,5-dienoyl-CoA hydro-lyase (EC 4.2.1.17), encoded by cama:F384_20830 or cama:F384_12485 or aori:SD37_11980.
- cis-2-Methyl-5-isopropylhexa-2,5-dienoyl-CoA + H2O <=> 3-Hydroxy-2,6-dimethyl-5-methylene-heptanoyl-CoA in the cytosol. cis-2-Methyl-5-isopropylhexa-2,5-dienoyl-CoA hydro-lyase (EC 4.2.1.17), encoded by cama:F384_20830 or cama:F384_12485 or aori:SD37_11980.
- (1R,2R,4S)-1-methyl-4-(prop-1-en-2-yl)cyclohexane-1,2-diol => H2O + (4S)-Limonene-1,2-epoxide in the cytosol. limonene-1,2-epoxide hydrolase (EC 3.3.2.8), encoded by osg:BST96_01770.
- Limonene-1,2-diol => Limonene oxide + H2O in the cytosol. limonene-1,2-epoxide hydrolase (EC 3.3.2.8), encoded by osg:BST96_01770.
- Perillyl alcohol + NAD <=> Perillaldehyde + NADH + H+ in the cytosol. Perillyl-alcohol:NAD+ oxidoreductase (EC 1.1.1.144), encoded by ag:AAC25032.

Genes: cfar:CI104_15685, aid:CTZ23_00565, lmoi:VV02_08280, lmoi:VV02_16325, kphy:AOZ06_24390, palg:HFP57_06675, mthn:4412656_02907, cama:F384_20830, cama:F384_12485, aori:SD37_11980, osg:BST96_01770, ag:AAC25032